# Lipid metabolism > sphingolipid biosynthesis > ceramide kinase

Organism: Salvia bowleyana
Source: MapMan bin assignment (PLAZA 5.0)

Genes assigned to this bin (2):
- SalBow3G1501
- SalBow3G0466

Identifier: 5.4.13
Parent bin: Lipid metabolism > sphingolipid biosynthesis
